Regulon: AALP_AA3G273700 targets
Species: Arabis alpina
Database: PlantRegMap
Method: promoter motif matches that lie in conserved elements or pass the FunTFBS conservation filter

Targets with a functional binding site (FunTFBS) (169):
AALP_AA7G190000, AALP_AA7G264200, AALP_AA5G286200, AALP_AA3G204800, AALP_AA8G460800, AALP_AA3G365000, AALP_AA8G074200, AALP_AA3G109300, AALP_AA6G041600, AALP_AA1G190900, AALP_AA1G185400, AALP_AA5G279700, AALP_AA4G195200, AALP_AAs50386U000100, AALP_AA8G023700, AALP_AA7G123100, AALP_AA8G439900, AALP_AA8G043400, AALP_AA3G011100, AALP_AA6G103400, AALP_AA6G191600, AALP_AAs59949U000300, AALP_AA4G248800, AALP_AA2G220500, AALP_AA5G286300,
AALP_AA7G218700, AALP_AA3G241700, AALP_AA7G169000, AALP_AA1G191000, AALP_AA4G267900, AALP_AA8G508200, AALP_AA1G194100, AALP_AA7G056400, AALP_AA1G143000, AALP_AA8G426100, AALP_AA8G395400, AALP_AA8G381200, AALP_AA6G045300, AALP_AA3G003800, AALP_AA8G170000, AALP_AA5G261400, AALP_AA2G128700, AALP_AA3G103000, AALP_AA8G314600, AALP_AA4G021500, AALP_AA2G235200, AALP_AA3G109400, AALP_AA8G348600, AALP_AA5G144000, AALP_AA3G151500,
AALP_AA1G118300, AALP_AA8G294400, AALP_AA2G228600, AALP_AA7G086900, AALP_AA8G377800, AALP_AA8G403100, AALP_AA6G030600, AALP_AA5G201700, AALP_AA2G108300, AALP_AA3G352000, AALP_AA3G309600, AALP_AA2G247500, AALP_AA5G178200, AALP_AA3G209100, AALP_AA1G034000, AALP_AA4G057300, AALP_AA3G170600, AALP_AA8G157500, AALP_AA4G235100, AALP_AA2G219000, AALP_AA7G059100, AALP_AA6G224300, AALP_AA8G358800, AALP_AA8G069000, AALP_AA7G264600,
AALP_AA1G244100, AALP_AA7G243400, AALP_AAs69130U000100, AALP_AAs42301U000600, AALP_AA8G263100, AALP_AAs66747U000600, AALP_AA2G231000, AALP_AA8G439800, AALP_AA8G170200, AALP_AA4G235200, AALP_AA6G181000, AALP_AA1G075600, AALP_AA8G179100, AALP_AA6G291200, AALP_AA3G375800, AALP_AA4G182500, AALP_AA6G151200, AALP_AA7G122200, AALP_AA3G202800, AALP_AA7G262300, AALP_AAs68488U001100, AALP_AA4G248700, AALP_AA8G366700, AALP_AA8G127600, AALP_AA1G239400,
AALP_AA6G009200, AALP_AA8G139500, AALP_AA1G140900, AALP_AA1G080900, AALP_AA7G102400, AALP_AA5G179000, AALP_AA5G265300, AALP_AA3G029900, AALP_AA1G130400, AALP_AA8G020300, AALP_AA6G303800, AALP_AA2G115800, AALP_AA3G241100, AALP_AA5G138400, AALP_AA8G503100, AALP_AA1G135400, AALP_AA1G041500, AALP_AA8G052400, AALP_AA3G255700, AALP_AA6G154700, AALP_AA1G232100, AALP_AA3G225200, AALP_AA3G373000, AALP_AA8G257200, AALP_AA1G232200,
AALP_AA1G299700, AALP_AA5G173500, AALP_AA3G091100, AALP_AA8G395500, AALP_AA6G016500, AALP_AA3G093300, AALP_AA3G372100, AALP_AA1G130500, AALP_AA3G151200, AALP_AA8G092500, AALP_AAs66918U000500, AALP_AA5G061600, AALP_AA8G426000, AALP_AA1G062800, AALP_AA7G009200, AALP_AA6G238000, AALP_AA8G386000, AALP_AA7G161600, AALP_AA8G174100, AALP_AA2G152200, AALP_AA4G030500, AALP_AA8G332600, AALP_AA1G320600, AALP_AAs61778U000200, AALP_AA3G187200,
AALP_AA5G159900, AALP_AA2G121100, AALP_AA1G040900, AALP_AA7G268000, AALP_AA7G251800, AALP_AA3G254600, AALP_AA3G013600, AALP_AA1G267100, AALP_AA5G285500, AALP_AA8G161500, AALP_AA4G151400, AALP_AA8G050100, AALP_AA4G190900, AALP_AA1G067000, AALP_AA3G142600, AALP_AA7G075500, AALP_AA5G232000, AALP_AA6G349300, AALP_AA5G234300

Targets with a motif in a conserved element (185):
AALP_AA3G271900, AALP_AA6G176900, AALP_AA6G296200, AALP_AA8G343800, AALP_AA6G189300, AALP_AA2G145000, AALP_AAs61778U000100, AALP_AA4G165100, AALP_AA3G055700, AALP_AA4G132700, AALP_AA5G011600, AALP_AA3G103600, AALP_AA6G125700, AALP_AA1G080300, AALP_AA3G279400, AALP_AA6G270300, AALP_AA6G055800, AALP_AA8G286300, AALP_AA4G036500, AALP_AA8G366800, AALP_AA3G162900, AALP_AA6G046700, AALP_AA2G235000, AALP_AA5G256500, AALP_AA8G234100,
AALP_AA1G320400, AALP_AA2G102700, AALP_AA4G090700, AALP_AA1G263000, AALP_AA1G056200, AALP_AA2G119100, AALP_AA7G068300, AALP_AA6G283900, AALP_AA2G231600, AALP_AA2G189200, AALP_AA8G022200, AALP_AA2G214100, AALP_AA1G286200, AALP_AA7G268100, AALP_AA8G243300, AALP_AA8G066300, AALP_AA8G450100, AALP_AA7G246100, AALP_AA7G253100, AALP_AA6G248700, AALP_AA5G109200, AALP_AA7G233100, AALP_AA2G097600, AALP_AA5G250700, AALP_AA1G134400,
AALP_AA3G248800, AALP_AA2G114500, AALP_AA8G210500, AALP_AA8G376300, AALP_AA6G031800, AALP_AA1G150800, AALP_AA5G161400, AALP_AA8G268600, AALP_AA6G215500, AALP_AA4G034600, AALP_AA2G248400, AALP_AA8G374300, AALP_AA4G191200, AALP_AA3G181300, AALP_AA1G286300, AALP_AA7G232800, AALP_AA8G132500, AALP_AA1G137900, AALP_AA4G083600, AALP_AA3G011400, AALP_AAs58011U000100, AALP_AA8G374400, AALP_AAs71746U000200, AALP_AA8G005500, AALP_AA5G002600,
AALP_AA1G172700, AALP_AA5G212300, AALP_AA3G100600, AALP_AA6G106000, AALP_AA6G006100, AALP_AA2G239400, AALP_AA1G010600, AALP_AA6G020700, AALP_AA1G070100, AALP_AA4G213200, AALP_AA1G151300, AALP_AA6G332800, AALP_AA2G099300, AALP_AA8G076800, AALP_AA8G004200, AALP_AA3G181200, AALP_AA6G283800, AALP_AA2G225700, AALP_AA2G171900, AALP_AA1G120300, AALP_AA4G268000, AALP_AA2G055300, AALP_AA8G364500, AALP_AA1G061200, AALP_AA2G091200,
AALP_AA6G015900, AALP_AA5G225900, AALP_AA8G511600, AALP_AA2G034500, AALP_AA8G068800, AALP_AA1G030900, AALP_AA1G269100, AALP_AA3G136300, AALP_AA8G102200, AALP_AA6G015200, AALP_AA7G129900, AALP_AA5G232800, AALP_AA7G234900, AALP_AA1G313700, AALP_AA4G215500, AALP_AA5G140000, AALP_AA2G128000, AALP_AA2G249000, AALP_AA3G004200, AALP_AA8G450200, AALP_AA8G450000, AALP_AA1G172600, AALP_AA3G232500, AALP_AA8G058700, AALP_AA5G169700,
AALP_AA8G401500, AALP_AA6G313600, AALP_AA6G000600, AALP_AA7G068200, AALP_AA7G150700, AALP_AA3G006100, AALP_AA8G069900, AALP_AA1G001600, AALP_AA3G011300, AALP_AA1G029700, AALP_AA3G100500, AALP_AA3G322600, AALP_AA1G227200, AALP_AA5G189400, AALP_AA6G020800, AALP_AA8G102700, AALP_AA2G099200, AALP_AA5G000900, AALP_AA7G146300, AALP_AA5G277600, AALP_AA8G061600, AALP_AA5G046000, AALP_AA8G467800, AALP_AA6G095000, AALP_AA1G125900,
AALP_AA8G355600, AALP_AA7G218600, AALP_AA1G245400, AALP_AA8G252200, AALP_AA7G062600, AALP_AA8G416800, AALP_AA7G185300, AALP_AA3G339200, AALP_AA1G171500, AALP_AA1G080200, AALP_AA5G217600, AALP_AA8G449900, AALP_AA1G349900, AALP_AA3G164200, AALP_AA8G274000, AALP_AA8G076600, AALP_AA5G232700, AALP_AA1G338100, AALP_AA2G151000, AALP_AA4G158300, AALP_AA6G108800, AALP_AA3G103700, AALP_AA8G093700, AALP_AA6G290300, AALP_AA3G127600,
AALP_AA8G017100, AALP_AA1G211700, AALP_AA2G025700, AALP_AA1G292300, AALP_AA8G176700, AALP_AA5G153300, AALP_AA3G177300, AALP_AA8G219600, AALP_AA3G132900, AALP_AA3G209500
